Organism: Melanocharis versteri. Proteins placed by automatic annotation (unreviewed entries).

Other members. Genes: Cyp17a1 (MELVER_R04709, A0A7K7Z8E4)

Pathway: steroid biosynthesis (lipid metabolism) in Melanocharis versteri.
